DTMP biosynthesis via salvage pathway in Pseudodesulfovibrio senegalensis

Class: Pyrimidine metabolism. Proteins placed by automatic annotation (unreviewed entries).

Sub-pathway: dTMP from thymine
Step 1 of 2: thymidine phosphorylase (EC 2.4.2.4); pyrimidine-nucleoside phosphorylase (EC 2.4.2.2). Genes: deoA (F8A88_14525, A0A6N6MYL1)
  thymidine + phosphate = 2-deoxy-alpha-D-ribose 1-phosphate + thymine [RHEA:16037]
